# Predicted complex HOXA4-HOXA6-ILKAP-RNASE2 and others
Organism: Homo sapiens
Complex Portal accession: CPX-15648

Components:
- RNASE2 (Non-secretory ribonuclease, UniProt P10153)
- RNH1 (Ribonuclease inhibitor, UniProt P13489)
- HOXA6 (Homeobox protein Hox-A6, UniProt P31267)
- RNASE4 (Ribonuclease 4, UniProt P34096)
- HOXA4 (Homeobox protein Hox-A4, UniProt Q00056)
- ILKAP (Integrin-linked kinase-associated serine/threonine phosphatase 2C, UniProt Q9H0C8)
- ZNF282 (Zinc finger protein 282, UniProt Q9UDV7)

hu.MAP: huMAP3_02414.1
Evidence: machine learning method evidence used in automatic assertion (ECO:0008004)